# Wnt signaling pathway - Prionailurus viverrinus (fishing cat)
KEGG pathway pviv04310
Organism: Prionailurus viverrinus (fishing cat) (Eukaryotes > Animals > Mammals > Carnivora)
Genes are placed on KEGG's reference pathway by orthology. The organism may not use every step.
Class: Environmental Information Processing > Signal transduction

Interactions and regulation (reference wiring, genes placed by orthology):
Key: -> activation, -| inhibition, => induced expression, =| repressed expression, --- binding, -+- dissociation, ..> indirect effect, -/- lost interaction, ... state change.
RSPO1 group (RSPO1, RSPO2, RSPO3, RSPO4) is linked to LGR4/LGR5/LGR6 (relation type not given)
RSPO1 group -| RNF43; ZNRF3
ZNRF3 -| FZD2 group (FZD2, FZD3, FZD4, FZD8, FZD5, FZD6, FZD1, FZD7, FZD10, FZD9)
FZD2 group ..> DVL2/DVL1/DVL3
DVL2/DVL1/DVL3 -| GSK3B
DVL2/DVL1/DVL3 --- CSNK2A2/CSNK2A1/CSNK2B
GSK3B --- FRAT1/FRAT2
GSK3B -| CTNNB1 (phosphorylation)
FRAT1/FRAT2 --- DVL2/DVL1/DVL3
CTNNB1 -> TCF7 group (TCF7, TCF7L1, TCF7L2, LEF1)
TCF7 group => MYC; JUN; FOSL1; CCND1/CCND2/CCND3; PPARD; MMP7
RNF43 -| FZD2 group
PORCN -> WNT2 group (WNT2, WNT2B, WNT3, WNT3A, WNT4, WNT5A, WNT5B, WNT6, WNT7A, WNT7B, WNT8B, WNT8A, WNT9B, WNT9A, WNT10B, WNT10A, WNT11, WNT16, WNT1)
WNT2 group -> FZD2 group; LRP6/LRP5
LRP6/LRP5 --- FZD2 group
CER1 -| WNT2 group
NOTUM -| WNT2 group
SFRP1 group (SFRP1, SFRP2, FRZB, SFRP4) -| WNT2 group; FZD2 group
CXXC4 -| DVL2/DVL1/DVL3
PRKACA/PRKACB --- PSEN1
PRKACA/PRKACB -| GSK3B
PRKACA/PRKACB phosphorylates CTNNB1
PSEN1 -> CTNNB1
CSNK1A1 --- AXIN1/AXIN2; CTNNB1
AXIN1/AXIN2 --- CSNK1E; DVL2/DVL1/DVL3; GSK3B; APC/APC2; CTNNB1
APC/APC2 --- CTNNB1; DVL2/DVL1/DVL3
LZTS2 -| CTNNB1
MAP3K7 phosphorylates NLK
NLK -| TCF7 group (phosphorylation)
CHD8 -| CTNNB1
RUVBL1 --- TCF7 group; CTNNB1
SMAD4 -> TCF7 group
CREBBP/EP300 --- TCF7 group
WIF1 -| WNT2 group
DKK1/DKK2/DKK4 -| LRP6/LRP5
SOST -| LRP6/LRP5
BAMBI -> LRP6/LRP5; FZD2 group (binding/association)
BAMBI -> DVL2/DVL1/DVL3
APCDD1/APCDD1L -| WNT2 group; LRP6/LRP5
NKD1/NKD2 -> DVL2/DVL1/DVL3
NKD1/NKD2 -| DVL2/DVL1/DVL3
DVL2/DVL1/DVL3 ..> RAC1/RAC2/RAC3
DVL2/DVL1/DVL3 --- VANGL2/VANGL1; PRICKLE3 group (PRICKLE3, PRICKLE2, PRICKLE4, PRICKLE1)
PRICKLE3 group --- VANGL2/VANGL1
RAC1/RAC2/RAC3 -> MAPK8/MAPK10/MAPK9
SENP2 -| DVL2/DVL1/DVL3
TP53 ..> SIAH1/125157155 [SIAH1]
SIAH1/125157155 [SIAH1] --- CACYBP; CTNNB1
CACYBP --- SKP1
SKP1 --- TBL1X/TBL1XR1
TBL1X/TBL1XR1 --- APC/APC2
TBL1X/TBL1XR1 ubiquitinates CTNNB1
APC/APC2 --- SKP1
BTRC/FBXW11 ubiquitinates CTNNB1
BTRC/FBXW11 --- SKP1
SKP1 --- CUL1
CUL1 --- RBX1
CTNNBIP1 -| CTNNB1
MCC -| CCAR2
CCAR2 -| SIRT1
SIRT1 -| CTNNB1
SOX17 -| TCF7 group
CTBP2/CTBP1 -| TCF7 group
TLE1 group (TLE1, TLE4, TLE7, TLE2, TLE6, TLE3) -| TCF7 group
CTNND2 -| TCF7 group
RHOA ..> MAPK8/MAPK10/MAPK9
RHOA -+- DAAM2/DAAM1
RHOA -> ROCK2
DAAM2/DAAM1 --- DVL2/DVL1/DVL3
WNT11 -> FZD2 group
FZD2 group --- GPC4; ROR1/ROR2; RYK
INVS --- DVL2/DVL1/DVL3
WNT5A/WNT5B -> FZD2 group
FZD2 group ..> PLCB4 group (PLCB4, PLCB1, PLCB2, PLCB3)
PLCB4 group is linked to CAMK2G group (CAMK2G, CAMK2B, CAMK2D, CAMK2A), PPP3CB group (PPP3CB, PPP3CC, PPP3CA, PPP3R2, PPP3R1) and PRKCA/PRKCB/PRKCG via Calcium cation
PPP3CB group dephosphorylates NFATC1 group (NFATC1, NFATC2, NFATC3, NFATC4)

Genes:
PORCN (125157652): O-palmitoleoyl transferase [K00181; EC 2.3.1.250]
WNT2 (125160216): protein Wnt-2 [K00182]
WNT2B (125171980): protein Wnt-2b isoform X1 [K00182]
WNT3 (125151215): proto-oncogene Wnt-3 [K00312]
WNT3A (125160069): protein Wnt-3a [K00312]
WNT4 (125172782): protein Wnt-4 isoform X1 [K00408]
WNT5A (125160630): protein Wnt-5a isoform X1 [K00444]
WNT5B (125170942): protein Wnt-5b [K00444]
WNT6 (125174071): protein Wnt-6 [K00445]
WNT7A (125161015): protein Wnt-7a isoform X1 [K00572]
WNT7B (125171258): protein Wnt-7b [K00572]
WNT8B (125147616): protein Wnt-8b [K00714]
WNT8A (125171462): protein Wnt-8a [K00714]
WNT9B (125152224): protein Wnt-9b isoform X1 [K01064]
WNT9A (125160070): protein Wnt-9a isoform X1 [K01064]
WNT10B (125170371): protein Wnt-10b [K01357]
WNT10A (125174069): protein Wnt-10a [K01357]
WNT11 (125176907): protein Wnt-11 [K01384]
MMP7 (125177168): matrix metalloproteinase-7 (matrilysin, uterine) [K01397; EC 3.4.24.23]
WNT16 (125161262): protein Wnt-16 [K01558]
CER1 (125150510): cerberus 1 [K01645]
WIF1 (125170146): WNT inhibitory factor 1 [K01691]
APC (125146806): adenomatous polyposis coli protein isoform X1 [K02085]
APC2 (125159701): adenomatous polyposis coli protein 2 [K02085]
CTNNB1 (125174795): catenin beta-1 [K02105]
AXIN1 (125154035): axin-1 isoform X1 [K02157]
DKK1 (125148003): dickkopf 1/2/4 [K02165]
DKK2 (125163910): dickkopf 1/2/4 [K02165]
DKK4 (125164274): dickkopf 1/2/4 [K02165]
SFRP1 (125164086): secreted frizzled-related protein 1 [K02166]
SFRP2 (125163955): secreted frizzled-related protein 2 [K02176]
SFRP4 (125155007): secreted frizzled-related protein 4 [K02185]
FZD2 (125158384): frizzled-2 [K02235]
FZD3 (125164287): frizzled-3 isoform X1 [K02329]
DVL2 (125151466): LOW QUALITY PROTEIN: segment polarity protein dishevelled homolog DVL-2 [K02353]
DVL1 (125172007): segment polarity protein dishevelled homolog DVL-1 isoform X1 [K02353]
DVL3 (125175326): segment polarity protein dishevelled homolog DVL-3 [K02353]
FZD4 (125177054): frizzled-4 [K02354]
FZD8 (125171085): frizzled-8 [K02375]
FZD5 (125172587): frizzled-5 [K02375]
FZD6 (125156618): frizzled-6 [K02376]
FZD1 (125150691): frizzled-1 [K02432]
FZD7 (125172467): frizzled-7 isoform X1 [K02432]
TCF7 (125154231): transcription factor 7 isoform X1 [K02620]
PRKCA (125151135): protein kinase C alpha type [K02677; EC 2.7.11.13]
FZD10 (125149242): frizzled-10 [K02842]
FZD9 (125154616): frizzled-9 [K02842]
LRP6 (125169699): low-density lipoprotein receptor-related protein 6 [K03068]
LRP5 (125176147): low-density lipoprotein receptor-related protein 5 isoform X1 [K03068]
FRAT1 (125147395): proto-oncogene FRAT1 [K03069]
GSK3B (125174815): glycogen synthase kinase-3 beta isoform X1 [K03083; EC 2.7.11.26]
SKP1 (125154314): S-phase kinase-associated protein 1 [K03094]
FRAT2 (125148448): GSK-3-binding protein FRAT2 [K03096]
CSNK2A2 (125153048): casein kinase II subunit alpha' isoform X1 [K03097; EC 2.7.11.1]
CSNK2A1 (125161877): casein kinase II subunit alpha [K03097; EC 2.7.11.1]
CSNK2B (125165434): casein kinase II subunit beta [K03115]
WNT1 (125170971): proto-oncogene Wnt-1 [K03209]
NKD1 (125153335): naked cuticle [K03213]
NKD2 (125159804): naked cuticle [K03213]
CXXC4 (125164303): CXXC-type zinc finger protein 4 [K03344]
SENP2 (125175263): sentrin-specific protease 2 (axin associating molecule) [K03345; EC 3.4.22.68]
CUL1 (125157247): cullin-1 [K03347]
BTRC (125147930): F-box/WD repeat-containing protein 1A isoform X1 [K03362]
FBXW11 (125167355): F-box/WD repeat-containing protein 11 isoform X1 [K03362]
RBX1 (125170397): E3 ubiquitin-protein ligase RBX1 [K03868; EC 2.3.2.32]
LGR5 (125170372): leucine-rich repeat-containing G protein-coupled receptor 5 [K04308]
LGR4 (125146804): leucine-rich repeat-containing G protein-coupled receptor 4 [K04309]
PRKACA (125160305): cAMP-dependent protein kinase catalytic subunit alpha isoform X1 [K04345; EC 2.7.11.11]
PRKACB (125172461): cAMP-dependent protein kinase catalytic subunit beta isoform X1 [K04345; EC 2.7.11.11]
PPP3CB (125148291): serine/threonine-protein phosphatase 2B catalytic subunit [K04348; EC 3.1.3.16]
PPP3CC (125163277): serine/threonine-protein phosphatase 2B catalytic subunit [K04348; EC 3.1.3.16]
PPP3CA (125163459): serine/threonine-protein phosphatase 2B catalytic subunit [K04348; EC 3.1.3.16]
MYC (125156689): myc proto-oncogene protein [K04377]
AXIN2 (125151990): axin-2 isoform X1 [K04385]
RAC1 (125154068): ras-related C3 botulinum toxin substrate 1 isoform X1 [K04392]
MAP3K7 (125165644): mitogen-activated protein kinase kinase kinase 7 isoform X1 [K04427; EC 2.7.11.25]
MAPK8 (125148372): mitogen-activated protein kinase 8 isoform X1 [K04440; EC 2.7.11.24]
MAPK10 (125164491): mitogen-activated protein kinase 10 isoform X1 [K04440; EC 2.7.11.24]
MAPK9 (125167460): mitogen-activated protein kinase 9 isoform X1 [K04440; EC 2.7.11.24]
NFATC1 (125148866): nuclear factor of activated T-cells, cytoplasmic 1 isoform X1 [K04446]
JUN (125173215): transcription factor Jun [K04448]
TP53 (125151405): cellular tumor antigen p53 [K04451]
NLK (125151481): serine/threonine-protein kinase NLK [K04468; EC 2.7.11.24]
TCF7L1 (125162247): transcription factor 7-like 1 isoform X1 [K04490]
TCF7L2 (125147670): transcription factor 7-like 2 isoform X1 [K04491]
LEF1 (125163472): lymphoid enhancer-binding factor 1 isoform X1 [K04492]
CTNNBIP1 (125172375): beta-catenin-interacting protein 1 (inhibitor of beta-catenin and Tcf-4) [K04493]
CHD8 (125167386): chromodomain-helicase-DNA-binding protein 8 isoform X1 [K04494; EC 5.6.2.-]
SOX17 (125156085): transcription factor SOX-17 [K04495]
CTBP2 (125148026): C-terminal-binding protein 2 isoform X1 [K04496; EC 1.1.1.428]
CTBP1 (125159188): C-terminal-binding protein 1 isoform X1 [K04496; EC 1.1.1.428]
TLE1 (125150243): groucho [K04497]
TLE4 (125150360): groucho [K04497]
TLE7 (125152641): groucho [K04497]
TLE2 (125157941): groucho [K04497]
TLE6 (125161221): groucho [K04497]
TLE3 (125167642): groucho [K04497]
CREBBP (125154001): CREB-binding protein isoform X1 [K04498; EC 2.3.1.48]
EP300 (125170911): histone acetyltransferase p300 isoform X1 [K04498; EC 2.3.1.48]
RUVBL1 (125156198): ruvB-like 1 [K04499; EC 5.6.2.4]
SMAD4 (125148629): mothers against decapentaplegic homolog 4 [K04501]
FOSL1 (125146999): fos-related antigen 1 isoform X1 [K04502]
CCND1 (125176918): G1/S-specific cyclin-D1 [K04503]
PPARD (125166835): peroxisome proliferator-activated receptor delta isoform X1 [K04504]
PSEN1 (125167696): presenilin-1 isoform X1 [K04505; EC 3.4.23.-]
SIAH1 (125152688): E3 ubiquitin-protein ligase SIAH1 [K04506; EC 2.3.2.27]
125157155: E3 ubiquitin-protein ligase SIAH1 [K04506; EC 2.3.2.27]
CACYBP (125155241): calcyclin binding protein [K04507]
TBL1X (125157250): F-box-like/WD repeat-containing protein TBL1X [K04508]
TBL1XR1 (125174734): F-box-like/WD repeat-containing protein TBL1XR1 isoform X1 [K04508]
VANGL2 (125155686): vang-like [K04510]
VANGL1 (125172815): vang-like [K04510]
PRICKLE3 (125157631): prickle [K04511]
PRICKLE2 (125160757): prickle [K04511]
PRICKLE4 (125165232): prickle [K04511]
PRICKLE1 (125169481): prickle [K04511]
DAAM2 (125165471): disheveled-associated activator of morphogenesis 2 isoform X1 [K04512]
DAAM1 (125168715): disheveled-associated activator of morphogenesis 1 [K04512]
RHOA (125151867): transforming protein RhoA [K04513]
CAMK2G (125147418): calcium/calmodulin-dependent protein kinase type II subunit gamma isoform X1 [K04515; EC 2.7.11.17]
CAMK2B (125160440): calcium/calmodulin-dependent protein kinase type II subunit beta isoform X1 [K04515; EC 2.7.11.17]
CAMK2D (125163373): calcium/calmodulin-dependent protein kinase type II subunit delta isoform X1 [K04515; EC 2.7.11.17]
CAMK2A (125171549): calcium/calmodulin-dependent protein kinase type II subunit alpha [K04515; EC 2.7.11.17]
CELSR1 (125169940): cadherin EGF LAG seven-pass G-type receptor 1 isoform X1 [K04600]
CELSR2 (125173993): cadherin EGF LAG seven-pass G-type receptor 2 isoform X1 [K04601]
125160279: cadherin EGF LAG seven-pass G-type receptor 3 isoform X1 [K04602]
ROR1 (125173905): inactive tyrosine-protein kinase transmembrane receptor ROR1 [K05122; EC 2.7.10.1]
ROR2 (125150967): tyrosine-protein kinase transmembrane receptor ROR2 isoform X1 [K05123; EC 2.7.10.1]
RYK (125175009): tyrosine-protein kinase RYK isoform X1 [K05128; EC 2.7.10.1]
PLCB4 (125162218): 1-phosphatidylinositol 4,5-bisphosphate phosphodiesterase beta-4 isoform X1 [K05858; EC 3.1.4.11]
PLCB1 (125162435): 1-phosphatidylinositol 4,5-bisphosphate phosphodiesterase beta-1 isoform X1 [K05858; EC 3.1.4.11]
PLCB2 (125167322): 1-phosphatidylinositol 4,5-bisphosphate phosphodiesterase beta-2 isoform X1 [K05858; EC 3.1.4.11]
PLCB3 (125177240): 1-phosphatidylinositol 4,5-bisphosphate phosphodiesterase beta-3 isoform X1 [K05858; EC 3.1.4.11]
PPP3R2 (125150161): serine/threonine-protein phosphatase 2B regulatory subunit [K06268]
PPP3R1 (125161600): serine/threonine-protein phosphatase 2B regulatory subunit [K06268]
RAC2 (125170706): ras-related C3 botulinum toxin substrate 2 isoform X1 [K07860]
RAC3 (125151943): ras-related C3 botulinum toxin substrate 3 isoform X1 [K07861]
GPC4 (125157790): glypican 4 [K08110]
LGR6 (125155559): leucine-rich repeat-containing G protein-coupled receptor 6 [K08399]
CSNK1A1 (125159812): casein kinase I isoform X1 [K08957; EC 2.7.11.1]
CSNK1E (125170169): casein kinase I isoform X1 [K08960; EC 2.7.11.1]
CCND2 (125169721): G1/S-specific cyclin-D2 [K10151]
CCND3 (125165233): G1/S-specific cyclin-D3 isoform X1 [K10152]
BAMBI (125171206): BMP and activin membrane-bound inhibitor homolog [K10162]
SIRT1 (125147963): NAD-dependent protein deacetylase sirtuin-1 isoform X1 [K11411; EC 2.3.1.286]
RNF43 (125151617): E3 ubiquitin-protein ligase RNF43 [K15694; EC 2.3.2.27]
ZNRF3 (125149426): E3 ubiquitin-protein ligase ZNRF3 [K16273; EC 2.3.2.27]
SOST (125158607): sclerostin [K16834]
NFATC2 (125161878): nuclear factor of activated T-cells, cytoplasmic 2 isoform X1 [K17332]
NFATC3 (125152704): nuclear factor of activated T-cells, cytoplasmic 3 isoform X1 [K17333]
NFATC4 (125168751): nuclear factor of activated T-cells, cytoplasmic 4 isoform X1 [K17334]
ROCK2 (125158293): rho-associated protein kinase 2 isoform X1 [K17388; EC 2.7.11.39]
RSPO1 (125172875): R-spondin 1 [K19471]
INVS (125150283): inversin [K19626]
PRKCB (125154310): protein kinase C beta type isoform X1 [K19662; EC 2.7.11.13]
PRKCG (125153700): protein kinase C gamma type isoform X1 [K19663; EC 2.7.11.13]
NOTUM (125152226): O-palmitoleoyl-L-serine hydrolase [K19882; EC 3.1.1.98]
ANKRD6 (125165179): ankyrin repeat domain-containing protein 6 isoform X1 [K21435]
CCN4 (125156570): CCN family member 4 [K22471]
RSPO2 (125156542): R-spondin 2 [K23097]
RSPO3 (125165944): R-spondin 3 [K23098]
RSPO4 (125162394): R-spondin 4 [K23099]
CBY1 (125170460): protein chibby 1 [K23402]
CTNND2 (125176495): catenin delta-2 [K23491]
SMAD3 (125168330): mothers against decapentaplegic homolog 3 isoform X1 [K23605]
FRZB (125174037): secreted frizzled-related protein 3 [K25481]
CCDC88C (125167467): protein Daple [K25811]
APCDD1 (125149253): protein APCDD1 [K25812]
APCDD1L (125162085): protein APCDD1 [K25812]
CCAR2 (125163852): cell cycle and apoptosis regulator protein 2 isoform X1 [K25816]
LZTS2 (125147666): leucine zipper putative tumor suppressor 2 [K26471]
MCC (125176955): colorectal mutant cancer protein [K26734]
